One subsystem of Gut microbiome atlas model msp_0807, a genome-scale metabolic model of unclassified Clostridiales 4 (metagenomic species pangenome msp_0807): 8 reactions.
The model file names no subsystems; reactions are grouped by the subsystem or pathway that their identifiers have in BiGG, VMH, KEGG or MetaCyc, so a group may be only a fragment of its pathway.

1. UDP-N-acetylmuramoyl-L-alanyl-D-glutamyl-L-lysine:alanyl-D-alanine, EC 6.3.2.10
   ATP + Ala-Ala + UDP-N-acetylmuramoyl-L-alanyl-D-glutamyl-L-lysine => ADP + Phosphate + H+ + UDP-N-acetylmuramoyl-L-alanyl-D-glutamyl-L-lysyl-D-alanyl-D-alanine  (cytosol)

2. UDP-N-acetylmuramoyl-L-alanyl-D-glutamyl-L-lysine:alanyl-D-alanine, EC 6.3.2.10
   ATP + Ala-Ala + UDP-N-acetylmuramoyl-L-alanyl-gamma-D-glutamyl-L-lysine => ADP + Phosphate + H+ + UDPMurAc(oyl-L-Ala-D-gamma-Glu-L-Lys-D-Ala-D-Ala)  (cytosol)

3. UDPMurAc(oyl-L-Ala-D-gamma-Glu-L-Lys-D-Ala-D-Ala):undecaprenyl-, EC 2.7.8.13
   Undecaprenylphosphate + UDPMurAc(oyl-L-Ala-D-gamma-Glu-L-Lys-D-Ala-D-Ala) <=> UMP + MurAc(oyl-L-Ala-D-gamma-Glu-L-Lys-D-Ala-D-Ala)-diphospho- undecaprenol  (cytosol)

4. UDPMurAc(oyl-L-Ala-D-gamma-Glu-L-Lys-D-Ala-D-Ala):undecaprenyl-, EC 2.7.8.13
   Undecaprenylphosphate + UDP-N-acetylmuramoyl-L-alanyl-D-glutamyl-6-carboxy-L-lysyl-D-alanyl- D-alanine <=> UMP + Undecaprenyl-diphospho-N-acetylmuramoyl-L-alanyl-D-glutamyl-meso-2-6-diaminopimeloyl-D-alanyl-D-alanine  (cytosol)

5. UDP-N-acetylglucosamine-N-acetylmuramyl-(pentapeptide)pyrophosphoryl-undecaprenol N-acetylglucosamine transferase, EC 2.4.1.227
   UDP-N-acetylglucosamine + Undecaprenyl-diphospho-N-acetylmuramoyl-L-alanyl-D-glutamyl-meso-2-6-diaminopimeloyl-D-alanyl-D-alanine <=> UDP + Undecaprenyl-diphospho-N-acetylmuramoyl--N-acetylglucosamine-L-ala-D-glu-meso-2-6-diaminopimeloyl-D-ala-D-ala  (cytosol)

6. UDP-N-acetylglucosamine-N-acetylmuramyl-(pentapeptide)pyrophosphoryl-undecaprenol N-acetylglucosamine transferase, EC 2.4.1.227
   UDP-N-acetylglucosamine + MurAc(oyl-L-Ala-D-gamma-Glu-L-Lys-D-Ala-D-Ala)-diphospho- undecaprenol <=> UDP + Undecaprenyl-diphospho-N-acetylmuramoyl-(N-acetylglucosamine)-L-alanyl-gamma-D-glutamyl-L-lysyl-D-alanyl-D-alanine  (cytosol)

7. Undecaprenyl-diphospho-N-acetylmuramoyl-(N-acetylglucosamine)-, EC 6.3.1.2
   ATP + NH3 + Undecaprenyl-diphospho-N-acetylmuramoyl-(N-acetylglucosamine)-L-alanyl-gamma-D-glutamyl-L-lysyl-D-alanyl-D-alanine => ADP + Phosphate + H+ + Undecaprenyl-diphospho-N-acetylmuramoyl-(N-acetylglucosamine)-L-alanyl-D-isoglutaminyl-L-lysyl-D-alanyl-D-alanine  (cytosol)

8. Undecaprenyl-diphosphate phosphohydrolase, EC 3.6.1.27
   H2O + Bactoprenyl diphosphate => Phosphate + H+ + Undecaprenylphosphate  (cytosol)

Subsystem: Peptidoglycan biosynthesis